# Valine, leucine and isoleucine degradation - Candidatus Blochmanniella vafra
KEGG pathway bva00280
Organism: Candidatus Blochmanniella vafra (Prokaryotes > Bacteria > Enterobacteria > Blochmanniella)
Projected from a reference pathway through KEGG orthologs, so not all of it need apply to this organism.
Class: Metabolism > Amino acid metabolism

Reactions
L-Leucine <=> 4-Methyl-2-oxopentanoate. L-Leucine + 2-Oxoglutarate <=> 4-Methyl-2-oxopentanoate + L-Glutamate (R01090, EC 2.6.1.42). Catalysed by branched-chain amino acid aminotransferase: ilvE (BVAF_593).
Enzyme N6-(dihydrolipoyl)lysine => Enzyme N6-(lipoyl)lysine. Enzyme N6-(dihydrolipoyl)lysine + NAD+ <=> Enzyme N6-(lipoyl)lysine + NADH + H+ (R07618, EC 1.8.1.4). Catalysed by dihydrolipoyl dehydrogenase: lpdA (BVAF_152).
L-Valine <=> 3-Methyl-2-oxobutanoic acid. L-Valine + 2-Oxoglutarate <=> 3-Methyl-2-oxobutanoic acid + L-Glutamate (R01214, EC 2.6.1.42). Catalysed by branched-chain amino acid aminotransferase: ilvE.
L-Isoleucine <=> (S)-3-Methyl-2-oxopentanoic acid. L-Isoleucine + 2-Oxoglutarate <=> (S)-3-Methyl-2-oxopentanoic acid + L-Glutamate (R02199, EC 2.6.1.42). Catalysed by branched-chain amino acid aminotransferase: ilvE.
